Glycolysis / Gluconeogenesis in Mycobacterium chlorophenolicum DSM 43826
Subsystem of EMBL GEMs Mycobacterium chlorophenolicum DSM 43826, a genome-scale metabolic model of Mycobacterium chlorophenolicum DSM 43826. It holds 25 reactions and 49 genes.
The model file names no subsystems; reactions are grouped by the subsystem or pathway that their identifiers have in BiGG, VMH, KEGG or MetaCyc, so a group may be only a fragment of its pathway.

reaction | equation | compartment | EC | gene rule | PMID
ALCD2y: Alcohol dehydrogenase (ethanol, NADP) | Ethanol + Nicotinamide adenine dinucleotide phosphate <-> Acetaldehyde + H+ + Nicotinamide adenine dinucleotide phosphate - reduced | cytosol | 1.1.1.1, 1.1.1.184, 1.1.1.2 | WP_048469566.1 or WP_048470378.1 or WP_048471838.1 | -
ENO: Enolase | D-Glycerate 2-phosphate <-> H2O + Phosphoenolpyruvate | cytosol | 4.2.1.11 | WP_048474148.1 | -
PYK: Pyruvate kinase | ADP + H+ + Phosphoenolpyruvate -> ATP + Pyruvate | cytosol | 2.7.1.40 | WP_043408821.1 or WP_048469397.1 or WP_048472742.1 | -
LDH_L: L-lactate dehydrogenase | L-Lactate + Nicotinamide adenine dinucleotide <-> H+ + Nicotinamide adenine dinucleotide - reduced + Pyruvate | cytosol | 1.1.1.27 | WP_048471652.1 or WP_048471925.1 | -
PDH: Pyruvate dehydrogenase | Coenzyme A + Nicotinamide adenine dinucleotide + Pyruvate -> Acetyl-CoA + CO2 + Nicotinamide adenine dinucleotide - reduced | cytosol | 2.3.1.12 | (WP_048419747.1 and WP_048469603.1 and WP_048473865.1) or (WP_048468826.1 and WP_048470516.1 and WP_048471777.1) or (WP_048468718.1 and WP_048471833.1 and WP_048471834.1 and WP_048473930.1) | -
PPS: Phosphoenolpyruvate synthase | ATP + H2O + Pyruvate -> AMP + 2 H+ + Phosphoenolpyruvate + Phosphate | cytosol | 2.7.9.2 | WP_048472733.1 | -
GCCc: Glycine-cleavage complex | Nicotinamide adenine dinucleotide + Dihydrolipolprotein -> H+ + Nicotinamide adenine dinucleotide - reduced + Lipoylprotein | cytosol | 1.8.1.4 | WP_048468718.1 or WP_048469603.1 | -
PEPCK_re: PEPCK re | GTP + Oxaloacetate -> CO2 + GDP + Phosphoenolpyruvate | cytosol | 4.1.1.32 | WP_048420797.1 | -
PGM: Phosphoglycerate mutase | D-Glycerate 2-phosphate <-> 3-Phospho-D-glycerate | cytosol | 5.4.2.12 | WP_048468802.1 or WP_048469107.1 or WP_048470537.1 or WP_048470706.1 or WP_048472241.1 or WP_048472459.1 | -
PGK: Phosphoglycerate kinase | 3-Phospho-D-glycerate + ATP <-> 3-Phospho-D-glyceroyl phosphate + ADP | cytosol | 2.7.2.3 | WP_048469698.1 | -
GAPD: Glyceraldehyde-3-phosphate dehydrogenase | Glyceraldehyde 3-phosphate + Nicotinamide adenine dinucleotide + Phosphate <-> 3-Phospho-D-glyceroyl phosphate + H+ + Nicotinamide adenine dinucleotide - reduced | cytosol | 1.2.1.59 | WP_048469699.1 or WP_048472049.1 | -
F6PA: Fructose 6-phosphate aldolase | D-Fructose 6-phosphate <-> Dihydroxyacetone + Glyceraldehyde 3-phosphate | cytosol | 4.1.2 | - | -
FBA: Fructose-bisphosphate aldolase | D-Fructose 1,6-bisphosphate <-> Dihydroxyacetone phosphate + Glyceraldehyde 3-phosphate | cytosol | 4.1.2.13 | WP_048469407.1 or WP_048470379.1 or WP_048471443.1 | -
TPI: Triose-phosphate isomerase | Dihydroxyacetone phosphate <-> Glyceraldehyde 3-phosphate | cytosol | 5.3.1.1 | WP_048469697.1 | -
FBP: Fructose-bisphosphatase | D-Fructose 1,6-bisphosphate + H2O -> D-Fructose 6-phosphate + Phosphate | cytosol | 3.1.3.11 | WP_048472795.1 or WP_048473635.1 | -
PFK: Phosphofructokinase | ATP + D-Fructose 6-phosphate -> ADP + D-Fructose 1,6-bisphosphate + H+ | cytosol | 2.7.1.11 | WP_048470296.1 and WP_048473019.1 | -
PGI: Glucose-6-phosphate isomerase | D-Glucose 6-phosphate <-> D-Fructose 6-phosphate | cytosol | 5.3.1.9 | WP_048473799.1 | -
G6PP: Glucose-6-phosphate phosphatase | D-Glucose 6-phosphate + H2O -> D-Glucose + Phosphate | cytosol | 3.1.3.9 | WP_048472233.1 | -
HEX1: Hexokinase (D-glucose:ATP) | ATP + D-Glucose -> ADP + D-Glucose 6-phosphate + H+ | cytosol | 2.7.1.2 | WP_048471678.1 or WP_048473807.1 or WP_082168893.1 | -
GLBRAN2: 1,4-alpha-glucan branching enzyme (glycogen -> bglycogen) | Glycogen -> Branching glycogen | cytosol | 2.4.1.18 | WP_048473363.1 | -
GLCP2: Glycogen phosphorylase | Branching glycogen + Phosphate -> D-Glucose 1-phosphate | cytosol | 2.4.1.1 | WP_048471718.1 | -
GLGC: Glucose-1-phosphate adenylyltransferase | ATP + D-Glucose 1-phosphate + H+ -> ADPglucose + Diphosphate | cytosol | 2.7.7.27 | WP_048473521.1 | -
GLCS1: Glycogen synthase (ADPGlc) | ADPglucose -> ADP + Glycogen + H+ | cytosol | 2.4.1.21 | WP_082169019.1 | -
GLCP: Glycogen phosphorylase | Glycogen + Phosphate -> D-Glucose 1-phosphate | cytosol | - | WP_048471718.1 or WP_048473361.1 or WP_048473363.1 | -
GLDBRAN2: Glycogen debranching enzyme (bglycogen -> glycogen) | Branching glycogen -> Glycogen | cytosol | 2.4.1.18 | WP_048472920.1 | -